Pathway: Toll-like receptor signaling pathway - Humulus lupulus (common hop)
KEGG pathway hlp04620
Organism: Humulus lupulus (common hop) (Eukaryotes > Plants > Eudicots > Hemp family)
The steps and any description are KEGG's general ones. This genome's genes are matched to them by orthology.
Only part of this genome's gene assignments is listed here.
Class: Organismal Systems > Immune system

Specific families of pattern recognition receptors are responsible for detecting microbial pathogens and generating innate immune responses. Toll-like receptors (TLRs) are membrane-bound receptors identified as homologs of Toll in Drosophila. Mammalian TLRs are expressed on innate immune cells, such as macrophages and dendritic cells, and respond to the membrane components of Gram-positive or Gram-negative bacteria. Pathogen recognition by TLRs provokes rapid activation of innate immunity by inducing production of proinflammatory cytokines and upregulation of costimulatory molecules. TLR signaling pathways are separated into two groups: a MyD88-dependent pathway that leads to the production of proinflammatory cytokines with quick activation of NF-{kappa}B and MAPK, and a MyD88-independent pathway associated with the induction of IFN-beta and IFN-inducible genes, and maturation of dendritic cells with slow activation of NF-{kappa}B and MAPK.

Interactions and regulation (reference wiring, genes placed by orthology):
Key: -> activation, -| inhibition, => induced expression, =| repressed expression, --- binding, -+- dissociation, ..> indirect effect, -/- lost interaction, ... state change.
133797132 [MAP2K1] phosphorylates 133788484 [ERK]

Genes:
133797132: mitogen-activated protein kinase kinase 1 [K04368; EC 2.7.12.2]
133788484: mitogen-activated protein kinase 1/3 [K04371; EC 2.7.11.24]
133807245: rac-like GTP-binding protein 5 [K04392]
133817406: rac-like GTP-binding protein RAC2 [K04392]
133782329: putative BPI/LBP family protein At1g04970 [K05399]
